A KEGG organism pathway
Organism: Metamycoplasma hyosynoviae (Prokaryotes > Bacteria > Mycoplasmatota > Metamycoplasma)
Genes are placed on KEGG's reference pathway by orthology. The organism may not use every step.

Reactions
Propanoate <=> Propanoyl phosphate. ATP + Propanoate <=> ADP + Propanoyl phosphate (R01353, EC 2.7.2.1). Catalysed by acetate kinase: MHSN_01555.
2-Hydroxybutanoic acid <=> 2-Oxobutanoate. 2-Hydroxybutanoic acid + NAD+ <=> 2-Oxobutanoate + NADH + H+ (R01000, EC 1.1.1.27). Catalysed by L-lactate dehydrogenase: MHSN_00345.

The pathway described above: Propanoate metabolism - Metamycoplasma hyosynoviae
KEGG pathway mhyv00640
Class: Metabolism > Carbohydrate metabolism
